Pathway: C5-Branched dibasic acid metabolism - Staphylococcus saprophyticus
KEGG pathway ssp00660
Organism: Staphylococcus saprophyticus (Prokaryotes > Bacteria > Bacilli > Staphylococcus)
Derived from the reference map by orthology, which does not show that the pathway is active here.
Class: Metabolism > Carbohydrate metabolism

[Isoleucine biosynthesis, pyruvate => 2-oxobutanoate (module M00535, partly present)]
1) Pyruvate => (R)-2-Methylmalate. Reaction R07399. No gene is listed for this step.
2) (R)-2-Methylmalate <=> 2-Methylmaleate. (R)-2-Methylmalate <=> 2-Methylmaleate + H2O (R03896, EC 4.2.1.35). Catalysed by 3-isopropylmalate/(R)-2-methylmalate dehydratase large subunit: SSP0819; 3-isopropylmalate/(R)-2-methylmalate dehydratase small subunit: SSP0818.
3) 2-Methylmaleate <=> D-erythro-3-Methylmalate. 2-Methylmaleate + H2O <=> D-erythro-3-Methylmalate (R03898, EC 4.2.1.35). Catalysed by 3-isopropylmalate/(R)-2-methylmalate dehydratase large subunit: SSP0819; 3-isopropylmalate/(R)-2-methylmalate dehydratase small subunit: SSP0818.
4) D-erythro-3-Methylmalate <=> 2-Oxobutanoate. 2-Oxobutanoate + CO2 + NADH + H+ <=> D-erythro-3-Methylmalate + NAD+ (R00994, EC 1.1.1.85). Catalysed by 3-isopropylmalate dehydrogenase: SSP0820.

[Further reactions]
Pyruvate => (S)-2-Acetolactate. (S)-2-Acetolactate + CO2 <=> 2 Pyruvate (R00226, EC 2.2.1.6). Catalysed by acetolactate synthase I/II/III large subunit: SSP0082, SSP0824; acetolactate synthase I/III small subunit: SSP0823.
(S)-2-Acetolactate => (R)-Acetoin. (S)-2-Acetolactate <=> (R)-Acetoin + CO2 (R02948, EC 4.1.1.5). Catalysed by acetolactate decarboxylase: SSP0083.
Itaconate <=> Itaconyl-CoA. ATP + Itaconate + CoA <=> ADP + Orthophosphate + Itaconyl-CoA (R02404, EC 6.2.1.5). Catalysed by succinyl-CoA synthetase alpha subunit: SSP1520; succinyl-CoA synthetase beta subunit: SSP1521.
